EMBL GEMs Clostridium arbusti SL206: Oxidative Phosphorylation
Organism: Clostridium arbusti SL206
5 reactions and 5 genes.
The model file names no subsystems; reactions are grouped by the subsystem or pathway that their identifiers have in BiGG, VMH, KEGG or MetaCyc, so a group may be only a fragment of its pathway.

1. Calcium transport via ABC system, EC 3.6.3.8
   ATP [cytosol] + H2O [cytosol] + Calcium [extracellular space] -> ADP [cytosol] + Calcium [cytosol] + H+ [cytosol] + Phosphate [cytosol]
   Genes: WP_010235784.1

2. Hydrogenase (Demethylmenaquinone-8: 2 protons), EC 1.18.99.1
   2-Demethylmenaquinone 8 [cytosol] + 2 H+ [cytosol] + H2 [cytosol] -> 2-Demethylmenaquinol 8 [cytosol] + 2 H+ [extracellular space]

3. NADPH Quinone Reductase (Ubiquinone-8)
   H+ + NADPH + Ubiquinone-8 -> NADP+ + Ubiquinol-8  (cytosol)
   Genes: WP_010236897.1

4. Nitrite Reductase (NADH), EC 1.7.1.4
   5 H+ + 3 NADH + Nitrite -> 2 H2O + 3 NAD+ + Ammonium  (cytosol)
   Genes: WP_010234991.1

5. Thioredoxin reductase (NADPH), EC 1.8.1.9
   H+ + NADPH + Oxidized thioredoxin -> NADP+ + Reduced thioredoxin  (cytosol)
   Genes: WP_010232829.1 or WP_010239004.1

Genes: WP_010235784.1, WP_010236897.1, WP_010234991.1, WP_010232829.1, WP_010239004.1